# RNA degradation - Nostoc flagelliforme
KEGG pathway nfl03018
Organism: Nostoc flagelliforme (Prokaryotes > Bacteria > Cyanobacteriota > Nostoc)
Projected from a reference pathway through KEGG orthologs, so not all of it need apply to this organism.
Class: Genetic Information Processing > Folding, sorting and degradation

[Genes]
- COO91_04516: rne, ribonuclease E [K08300; EC 3.1.26.12]
- COO91_04887: ENO, enolase [K01689; EC 4.2.1.11]
- COO91_05316: pnp, polyribonucleotide nucleotidyltransferase [K00962; EC 2.7.7.8]
- COO91_03342: rhlE, ATP-dependent RNA helicase RhlE [K11927; EC 5.6.2.7]
- COO91_07410: rnr, ribonuclease R [K12573; EC 3.1.13.1]
- COO91_06429: deaD, ATP-dependent RNA helicase DeaD [K05592; EC 5.6.2.7]
- COO91_02232: recQ, ATP-dependent DNA helicase RecQ [K03654; EC 5.6.2.4]
- COO91_02851: recQ, ATP-dependent DNA helicase RecQ [K03654; EC 5.6.2.4]
- COO91_11101: recQ, ATP-dependent DNA helicase RecQ [K03654; EC 5.6.2.4]
- COO91_02359: rnj, ribonuclease J [K12574; EC 3.1.-.-]
- COO91_02936: dnaK, molecular chaperone DnaK [K04043]
- COO91_04977: dnaK, molecular chaperone DnaK [K04043]
- COO91_06122: dnaK, molecular chaperone DnaK [K04043]
- COO91_02193: groEL, chaperonin GroEL [K04077; EC 5.6.1.7]
- COO91_02336: groEL, chaperonin GroEL [K04077; EC 5.6.1.7]
- COO91_06782: hfq, host factor-I protein [K03666]
- COO91_02635: ppk, polyphosphate kinase [K00937; EC 2.7.4.1]
